# RNA biosynthesis > transcriptional regulation > transcription factor (SBP)

Organism: Selaginella moellendorffii
Source: MapMan bin assignment (PLAZA 5.0)

Genes assigned to this bin (11):
- SMO134G0178
- SMO134G0174
- SMO358G0033
- SMO367G0900
- SMO165G0177
- SMO200G0079
- SMO364G0776
- SMO358G0344
- SMO244G0077
- SMO367G0605
- SMO364G0060

Identifier: 15.5.18
Parent bin: RNA biosynthesis > transcriptional regulation
